Toluene degradation - Serratia ficaria
KEGG pathway sfj00623
Organism: Serratia ficaria (Prokaryotes > Bacteria > Enterobacteria > Serratia)
Projected from a reference pathway through KEGG orthologs, so not all of it need apply to this organism.
Class: Metabolism > Xenobiotics biodegradation and metabolism

Reactions
- Benzyl alcohol => Benzaldehyde. Benzyl alcohol + NAD+ <=> Benzaldehyde + NADH + H+ (R01763, EC 1.1.1.90). Catalysed by aryl-alcohol dehydrogenase: xylB_2 (SAMEA4384070_1489).
- 4-Methylcatechol => 3-Methyl-cis,cis-hexadienedioate. 4-Methylcatechol + Oxygen <=> 3-Methyl-cis,cis-hexadienedioate (R05299, EC 1.13.11.1). Catalysed by catechol 1,2-dioxygenase: catA (SAMEA4384070_3086).
- 3-Methyl-cis,cis-hexadienedioate => 4-Methylmuconolactone. 4-Methylmuconolactone <=> 3-Methyl-cis,cis-hexadienedioate (R05300, EC 5.5.1.1). Catalysed by muconate cycloisomerase: catB (SAMEA4384070_3084).
- 3-Methyl-cis,cis-hexadienedioate <=> 3-Methylmuconolactone (R09229, EC 5.5.1.1). Catalysed by muconate cycloisomerase: catB.
- 3-Chloro-2-methyldienelactone => 3-Chloro-2-methylmaleylacetate. 3-Chloro-2-methyldienelactone + H2O <=> 3-Chloro-2-methylmaleylacetate (R09220, EC 3.1.1.45). Catalysed by carboxymethylenebutenolidase: clcD_1 (SAMEA4384070_0217), clcD_2 (SAMEA4384070_2511).
- 2-Chloro-5-methyl-cis-dienelactone => 2-Chloro-5-methylmaleylacetate. 2-Chloro-5-methyl-cis-dienelactone + H2O <=> 2-Chloro-5-methylmaleylacetate (R09222, EC 3.1.1.45). Catalysed by carboxymethylenebutenolidase: clcD_1, clcD_2.
